Exchange/demand reaction in Gemmiger formicilis ERR1203953
Subsystem of AGORA2 Gemmiger formicilis ERR1203953, a genome-scale metabolic model of Gemmiger formicilis ERR1203953, version 2.01. It holds 107 reactions and 107 genes.
Reactions are grouped by the subsystem they have in other AGORA2 strains.

1. Demand for ATP, Cytosolic
   ATP + H2O -> ADP + H+ + phosphate  (cytoplasm)

2. DNA replication
   -> DNA replication  (cytoplasm)
   Genes: (ERR1203953.contigs.RAST.CDS.889 or ERR1203953.contigs.RAST.CDS.2760) and (ERR1203953.contigs.RAST.CDS.1215 or ERR1203953.contigs.RAST.CDS.2249) and (ERR1203953.contigs.RAST.CDS.816 or ERR1203953.contigs.RAST.CDS.2171) and ERR1203953.contigs.RAST.CDS.398 and ERR1203953.contigs.RAST.CDS.1131 and ERR1203953.contigs.RAST.CDS.2465 and (ERR1203953.contigs.RAST.CDS.1777 or ERR1203953.contigs.RAST.CDS.824 or ERR1203953.contigs.RAST.CDS.2461) and ERR1203953.contigs.RAST.CDS.1497 and unknown gene and ERR1203953.contigs.RAST.CDS.1536 and ERR1203953.contigs.RAST.CDS.2466 and (ERR1203953.contigs.RAST.CDS.1488 or ERR1203953.contigs.RAST.CDS.2082) and ERR1203953.contigs.RAST.CDS.393 and ERR1203953.contigs.RAST.CDS.1498 and ERR1203953.contigs.RAST.CDS.1508 and unknown gene and ERR1203953.contigs.RAST.CDS.400 and ERR1203953.contigs.RAST.CDS.740 and (ERR1203953.contigs.RAST.CDS.1328 or ERR1203953.contigs.RAST.CDS.462) and unknown gene and ERR1203953.contigs.RAST.CDS.394 and ERR1203953.contigs.RAST.CDS.1168 and ERR1203953.contigs.RAST.CDS.1127

3. Protein biosynthesis
   -> Protein biosynthesis  (cytoplasm)
   Genes: ERR1203953.contigs.RAST.CDS.1146 and ERR1203953.contigs.RAST.CDS.1324 and ERR1203953.contigs.RAST.CDS.1510 and ERR1203953.contigs.RAST.CDS.1600 and ERR1203953.contigs.RAST.CDS.1438 and ERR1203953.contigs.RAST.CDS.2449 and ERR1203953.contigs.RAST.CDS.2464 and ERR1203953.contigs.RAST.CDS.1353 and ERR1203953.contigs.RAST.CDS.1606 and unknown genes and ERR1203953.contigs.RAST.CDS.850 and ERR1203953.contigs.RAST.CDS.1119 and ERR1203953.contigs.RAST.CDS.741 and ERR1203953.contigs.RAST.CDS.1608 and ERR1203953.contigs.RAST.CDS.1601 and ERR1203953.contigs.RAST.CDS.731 and unknown gene and ERR1203953.contigs.RAST.CDS.1609 and ERR1203953.contigs.RAST.CDS.1617 and ERR1203953.contigs.RAST.CDS.1595 and ERR1203953.contigs.RAST.CDS.1643 and ERR1203953.contigs.RAST.CDS.366 and ERR1203953.contigs.RAST.CDS.1618 and ERR1203953.contigs.RAST.CDS.962 and ERR1203953.contigs.RAST.CDS.2784 and ERR1203953.contigs.RAST.CDS.1495 and ERR1203953.contigs.RAST.CDS.2448 and ERR1203953.contigs.RAST.CDS.2071 and ERR1203953.contigs.RAST.CDS.1604 and ERR1203953.contigs.RAST.CDS.1616 and ERR1203953.contigs.RAST.CDS.546 and ERR1203953.contigs.RAST.CDS.408 and ERR1203953.contigs.RAST.CDS.391 and ERR1203953.contigs.RAST.CDS.1268 and ERR1203953.contigs.RAST.CDS.2078 and ERR1203953.contigs.RAST.CDS.2072 and ERR1203953.contigs.RAST.CDS.1605 and ERR1203953.contigs.RAST.CDS.1610 and ERR1203953.contigs.RAST.CDS.1134 and ERR1203953.contigs.RAST.CDS.2481 and ERR1203953.contigs.RAST.CDS.1227 and ERR1203953.contigs.RAST.CDS.2764 and ERR1203953.contigs.RAST.CDS.1598 and ERR1203953.contigs.RAST.CDS.1596 and ERR1203953.contigs.RAST.CDS.1225 and ERR1203953.contigs.RAST.CDS.1393 and ERR1203953.contigs.RAST.CDS.1439 and ERR1203953.contigs.RAST.CDS.963 and ERR1203953.contigs.RAST.CDS.1996 and ERR1203953.contigs.RAST.CDS.1594 and ERR1203953.contigs.RAST.CDS.1621 and ERR1203953.contigs.RAST.CDS.1597 and ERR1203953.contigs.RAST.CDS.1592 and ERR1203953.contigs.RAST.CDS.1602 and ERR1203953.contigs.RAST.CDS.364 and ERR1203953.contigs.RAST.CDS.2680 and ERR1203953.contigs.RAST.CDS.1557 and ERR1203953.contigs.RAST.CDS.1593 and ERR1203953.contigs.RAST.CDS.1645 and ERR1203953.contigs.RAST.CDS.1603 and ERR1203953.contigs.RAST.CDS.730 and unknown gene and ERR1203953.contigs.RAST.CDS.739 and ERR1203953.contigs.RAST.CDS.1591 and ERR1203953.contigs.RAST.CDS.1135 and ERR1203953.contigs.RAST.CDS.1590 and ERR1203953.contigs.RAST.CDS.1619 and unknown gene and ERR1203953.contigs.RAST.CDS.1599 and ERR1203953.contigs.RAST.CDS.2678 and ERR1203953.contigs.RAST.CDS.2073 and ERR1203953.contigs.RAST.CDS.2522 and ERR1203953.contigs.RAST.CDS.1607 and ERR1203953.contigs.RAST.CDS.876 and ERR1203953.contigs.RAST.CDS.1141 and unknown gene

4. RNA transcription
   -> RNA transcription  (cytoplasm)
   Genes: ERR1203953.contigs.RAST.CDS.873 and ERR1203953.contigs.RAST.CDS.726 and ERR1203953.contigs.RAST.CDS.390 and unknown gene and ERR1203953.contigs.RAST.CDS.2455 and ERR1203953.contigs.RAST.CDS.1128 and ERR1203953.contigs.RAST.CDS.1620 and ERR1203953.contigs.RAST.CDS.2460 and ERR1203953.contigs.RAST.CDS.2489 and unknown genes and ERR1203953.contigs.RAST.CDS.2456 and unknown gene

Boundary reactions, cytoplasm, leaves the system: 4-Hydroxy-benzyl alcohol; 5-deoxyribose.

Boundary reactions, cytoplasm, both ways: 4,5-dihydroxy-2,3-pentanedione; Produced biomass; Peptidoglycan polymer (n-1 subunits).

Boundary reactions, extracellular, both ways: meso-2,6-Diaminoheptanedioate; 4-hydroxybenzoate; Acetate; N-acetyl-D-glucosamine; Adenosylcobalamin; L-alanyl-L-aspartate; L-alanyl-L-glutamine; L-alanyl-L-glutamate; L-alanylglycine; L-alanyl-L-histidine; L-alanyl-L-leucine; L-alanyl-L-threonine; L-arabinose; Arbutin; Biotin; Butyrate; calcium(2+); Cob(I)alamin; Cob(II)alamin; Cadmium; L-cysteinylglycine; Chloride; Carbon dioxide; Co2+; chromate; Cu2+; Fe2+; Fe3+; Folate; Formate; D-Fructose; Fumarate; D-Galactose; galactitol; D-Glucosamine; D-glucose; L-glutamine; L-glutamate; Glycine; Glycyl-L-asparagine; Glycyl-L-aspartate; Gly-Cys; Glycyl-L-glutamine; Glycyl-L-glutamate; Glycylleucine; Glycyl-L-methionine; Glycylphenylalanine; Glycylproline; Glycyl-L-tyrosine; proton; Water; Hg2+; L-isoleucine; potassium; D-lactate; L-leucine; Maltose; D-Mannose; Melibiose; D-Methionine; L-methionine; L-methionyl-L-alanine; L-methionine-R-sulfoxide; L-Methionine Sulfoxide; magnesium; Mn2+; D-Mannitol; Menaquinone 7; Sodium; Ammonium; Nitrate; O2; octadecanoate (n-C18:0); Lead; L-phenylalanine; Protoheme; hydrogenphosphate; (R)-Pantothenate; Putrescine; Riboflavin; Salicin; D-glucitol; L-serine; Siroheme; sulfate; Spermidine; Succinate; Sucrose; Taurine; Thiamin; Thymidine; Trehalose; L-tryptophan; L-tyrosine; uracil; L-valine; aldehydo-D-xylose; Zinc.